# IgSF CAM signaling - Vanderwaltozyma polyspora
KEGG pathway vpo04517
Organism: Vanderwaltozyma polyspora (Eukaryotes > Fungi > Ascomycetes > Saccharomycetes)
The steps and any description are KEGG's general ones. This genome's genes are matched to them by orthology.

## Interactions and regulation (reference wiring, genes placed by orthology)
* Key: -> activation, -| inhibition, => induced expression, =| repressed expression, --- binding, -+- dissociation, ..> indirect effect, -/- lost interaction, ... state change.
* Kpol_1055p24 [PAK1] -> Kpol_529p16 [CDC42]
* Kpol_543p20 [WASL] -> Kpol_411p15 [ARPC5] group (Kpol_411p15 [ARPC5], Kpol_1073p3 [ARPC4], Kpol_472p6 [ARPC3], Kpol_1002p94 [ARPC1A_B], Kpol_1056p16 [ACTR3], Kpol_479p25 [ACTR2], Kpol_325p7 [ARPC2]) (indirect effect)
* Kpol_520p17 [PRKCA] -> Kpol_543p55 [P38]; Kpol_1002p111 [ERK]/Kpol_499p3 [ERK] (indirect effect)

## Genes
* Kpol_309p2: hypothetical protein [K07374]
* Kpol_541p21: hypothetical protein [K07374]
* Kpol_1035p48: hypothetical protein [K07375]
* Kpol_1004p26: hypothetical protein [K10418]
* Kpol_1008p17: hypothetical protein [K04513]
* Kpol_1013p48: hypothetical protein [K04513]
* Kpol_1013p49: hypothetical protein [K04513]
* Kpol_1055p24: hypothetical protein [K04409; EC 2.7.11.1]
* Kpol_529p16: hypothetical protein [K04393]
* Kpol_543p20: hypothetical protein [K23612]
* Kpol_1051p25: hypothetical protein [K10352]
* Kpol_1020p46: hypothetical protein [K07941]
* Kpol_479p25: hypothetical protein [K17260]
* Kpol_1056p16: hypothetical protein [K18584]
* Kpol_1002p94: hypothetical protein [K05757]
* Kpol_325p7: hypothetical protein [K05758]
* Kpol_472p6: hypothetical protein [K05756]
* Kpol_1073p3: hypothetical protein [K05755]
* Kpol_411p15: hypothetical protein [K05754]
* Kpol_520p17: hypothetical protein [K02677; EC 2.7.11.13]
* Kpol_543p55: hypothetical protein [K04441; EC 2.7.11.24]
* Kpol_1002p111: hypothetical protein [K04371; EC 2.7.11.24]
* Kpol_499p3: hypothetical protein [K04371; EC 2.7.11.24]
* Kpol_1018p54: hypothetical protein [K06276; EC 2.7.11.1]
* Kpol_1054p2: hypothetical protein [K06276; EC 2.7.11.1]
* Kpol_1026p12: hypothetical protein [K07836]
